# DNA damage response > homologous recombination repair (HR) > single-strand annealing (SSA) pathway > protein factor (XRCC2)

Organism: Punica granatum
Source: MapMan bin assignment (PLAZA 5.0)

Genes assigned to this bin (1):
- PGR119G1695

Identifier: 14.3.8.3
Parent bin: DNA damage response > homologous recombination repair (HR) > single-strand annealing (SSA) pathway
